Tetrahydrofolate interconversion in Mycolicibacterium parafortuitum

Class: One-carbon metabolism. Proteins placed by automatic annotation (unreviewed entries).

Member: glycine hydroxymethyltransferase (EC 2.1.2.1). Genes: glyA (MPP7335_05381, A0A375YR87)
  (6R)-5,10-methylene-5,6,7,8-tetrahydrofolate + glycine + H2O = (6S)-5,6,7,8-tetrahydrofolate + L-serine [RHEA:15481]
Member: methenyltetrahydrofolate cyclohydrolase (EC 3.5.4.9); methylenetetrahydrofolate dehydrogenase (NADP(+)) (EC 1.5.1.5). Genes: folD (MPP7335_02247, A0A375YHH8)
  (6R)-5,10-methenyltetrahydrofolate + H2O = (6R)-10-formyltetrahydrofolate + H(+) [RHEA:23700]
  (6R)-5,10-methylene-5,6,7,8-tetrahydrofolate + NADP(+) = (6R)-5,10-methenyltetrahydrofolate + NADPH [RHEA:22812]
Other members. Genes: MPP7335_04216 (A0A375YMV0)
